Organism: Lodderomyces parapsilosis CDC317. Proteins placed by automatic annotation (unreviewed entries).

Sub-pathway: isopentenyl diphosphate from (R)-mevalonate
Step 1 of 3: mevalonate kinase (EC 2.7.1.36). Genes: CPAR2_803530 (G8BCD8)
  (R)-mevalonate + ATP = (R)-5-phosphomevalonate + ADP + H(+) [RHEA:17065]
Step 2 of 3: phosphomevalonate kinase (EC 2.7.4.2). Genes: CPAR2_400710 (G8BI05)
  (R)-5-phosphomevalonate + ATP = (R)-5-diphosphomevalonate + ADP [RHEA:16341]
Step 3 of 3: diphosphomevalonate decarboxylase (EC 4.1.1.33). Genes: CPAR2_109530 (G8B5Y6)
  (R)-5-diphosphomevalonate + ATP = isopentenyl diphosphate + ADP + CO2 + phosphate [RHEA:23732]

Pathway: isopentenyl diphosphate biosynthesis via mevalonate pathway (isoprenoid biosynthesis) in Lodderomyces parapsilosis CDC317.
